Murein Recycling in Rhodanobacter fulvus Jip2
Subsystem of EMBL GEMs Rhodanobacter fulvus Jip2, a genome-scale metabolic model of Rhodanobacter fulvus Jip2. It holds 31 reactions and 22 genes.
The model file names no subsystems; reactions are grouped by the subsystem or pathway that their identifiers have in BiGG, VMH, KEGG or MetaCyc, so a group may be only a fragment of its pathway.

1. D-alanine-D-alanine dipeptidase, EC 3.4.13.22
   D-Alanyl-D-alanine + H2O → 2 D-Alanine  (cytosol)
   Genes: WP_007081230.1

2. L-alanyl-gamma-glutamate epimerase, EC 5.1.1.20
   L-alanine-D-glutamate ⇌ L-alanine-L-glutamate  (cytosol)
   Genes: WP_007079816.1

3. L-alanyl-gamma-L-glutamate peptidase, EC 3.4.13.18
   L-alanine-L-glutamate + H2O → L-Alanine + L-Glutamate  (cytosol)

4. Murein D,D-endopeptidase (murein5px4p) (periplasm)
   H2O + Two disacharide linked murein units, pentapeptide crosslinked tetrapeptide (A2pm->D-ala) (middle of chain) → Two linked disacharide pentapeptide and tetrapeptide murein units (uncrosslinked, middle of chain)  (periplasm)
   Genes: WP_007079837.1

5. Murein D,D-endopeptidase (murein4px4px4p) (periplasm)
   H2O + Three disacharide linked murein units (tetrapeptide crosslinked tetrapeptide (A2pm->D-ala) & tetrapeptide corsslinked tetrapeptide (A2pm->D-ala)) (middle of chain) → Three disacharide linked murein units (tetrapeptide crosslinked tetrapeptide (A2pm->D-ala), one uncrosslinked tetrapaptide) (middle of chain)  (periplasm)
   Genes: WP_007079837.1

6. Murein lytic transglycosylase (murein4px4p4p) (periplasm)
   Three disacharide linked murein units (tetrapeptide crosslinked tetrapeptide (A2pm->D-ala), one uncrosslinked tetrapaptide) (middle of chain) → N-Acetyl-D-glucosamine(anhydrous)N-Acetylmuramyl-tetrapeptide + Two disacharide linked murein units, tetrapeptide corsslinked tetrapeptide (A2pm->D-ala) (middle of chain)  (periplasm)
   Genes: WP_007081372.1 or WP_007081999.1 or WP_007082215.1 or WP_040671234.1

7. N-Acetyl-D-glucosamine(anhydrous)N-Acetylmuramyl-tetrapeptide amidase (periplasm)
   N-Acetyl-D-glucosamine(anhydrous)N-Acetylmuramyl-tetrapeptide + H2O → L-alanine-D-glutamate-meso-2,6-diaminoheptanedioate-D-alanine + N-Acetyl-D-glucosamine(anhydrous)N-Acetylmuramic acid  (periplasm)
   Genes: WP_007079667.1 or WP_040671185.1 or WP_083839009.1

8. Tetrapeptide (LalaDgluMdapDala) transport via ABC system (periplasm)
   ATP [cytosol] + H2O [cytosol] + L-alanine-D-glutamate-meso-2,6-diaminoheptanedioate-D-alanine [periplasm] → L-alanine-D-glutamate-meso-2,6-diaminoheptanedioate-D-alanine [cytosol] + ADP [cytosol] + H+ [cytosol] + Phosphate [cytosol]

9. Tetrapeptide L,D-carboxypeptidase
   L-alanine-D-glutamate-meso-2,6-diaminoheptanedioate-D-alanine + H2O → L-alanine-D-glutamate-meso-2,6-diaminoheptanedioate + D-Alanine  (cytosol)
   Genes: WP_007082957.1

10. UDP-N-acetylmuramate:L-alanyl-gamma-D-glutamyl-meso-diaminopimelate ligase
   L-alanine-D-glutamate-meso-2,6-diaminoheptanedioate + ATP + UDP-N-acetylmuramate → ADP + H+ + Phosphate + UDP-N-acetylmuramoyl-L-alanyl-D-gamma-glutamyl-meso-2,6-diaminopimelate  (cytosol)
   Genes: WP_007081081.1

11. UDP-N-acetylmuramate:L-alanyl-gamma-D-glutamyl-meso-diaminopimelate-D-alanine ligase
   L-alanine-D-glutamate-meso-2,6-diaminoheptanedioate-D-alanine + ATP + UDP-N-acetylmuramate → ADP + H+ + Phosphate + UDP-N-acetylmuramoyl-L-alanyl-D-gamma-glutamyl-meso-2,6-diaminopimelate-D-alanine  (cytosol)
   Genes: WP_007081081.1

12. UDP-N-acetylmuramoyl-L-alanyl-D-gamma-glutamyl-meso-2,6-diaminopimelate-D-alanine L,D-carboxypeptidase
   H2O + UDP-N-acetylmuramoyl-L-alanyl-D-gamma-glutamyl-meso-2,6-diaminopimelate-D-alanine → D-Alanine + UDP-N-acetylmuramoyl-L-alanyl-D-gamma-glutamyl-meso-2,6-diaminopimelate  (cytosol)
   Genes: WP_007082957.1

13. GlcNAc-anhMurNAc transport in via proton symport (periplasm)
   N-Acetyl-D-glucosamine(anhydrous)N-Acetylmuramic acid [periplasm] + H+ [periplasm] → N-Acetyl-D-glucosamine(anhydrous)N-Acetylmuramic acid [cytosol] + H+ [cytosol]
   Genes: WP_007082570.1

14. N-Acetyl-D-glucosamine(anhydrous)N-Acetylmuramyl beta -1,4-N-acetylglucosaminidase
   N-Acetyl-D-glucosamine(anhydrous)N-Acetylmuramic acid + H2O → N-Acetyl-D-glucosamine + 1,6-anhydrous-N-Acetylmuramate  (cytosol)
   Genes: WP_007082716.1

15. N-acetylglucosamine kinase, EC 2.7.1.59
   N-Acetyl-D-glucosamine + ATP → N-Acetyl-D-glucosamine 6-phosphate + ADP + H+  (cytosol)

16. 1,6-anhydrous-N-Acetylmuramate kinase
   1,6-anhydrous-N-Acetylmuramate + ATP + H2O → N-acetylmuramate 6-phosphate + ADP + H+  (cytosol)
   Genes: WP_007082571.1

17. GlcNAc-anhMurNAc tetrapeptide transport in via proton symport (periplasm)
   N-Acetyl-D-glucosamine(anhydrous)N-Acetylmuramyl-tetrapeptide [periplasm] + H+ [periplasm] → N-Acetyl-D-glucosamine(anhydrous)N-Acetylmuramyl-tetrapeptide [cytosol] + H+ [cytosol]
   Genes: WP_007082570.1

18. N-Acetyl-D-glucosamine(anhydrous)N-Acetylmuramyl-tetrapeptide amidase
   N-Acetyl-D-glucosamine(anhydrous)N-Acetylmuramyl-tetrapeptide + H2O → L-alanine-D-glutamate-meso-2,6-diaminoheptanedioate-D-alanine + N-Acetyl-D-glucosamine(anhydrous)N-Acetylmuramic acid  (cytosol)
   Genes: WP_007079667.1

19. N-Acetyl-D-glucosamine(anhydrous)N-Acetylmuramyl-tetrapeptide L,D-carboxypeptidase
   N-Acetyl-D-glucosamine(anhydrous)N-Acetylmuramyl-tetrapeptide + H2O → D-Alanine + N-Acetyl-D-glucosamine(anhydrous)N-Acetylmuramyl-tripeptide  (cytosol)
   Genes: WP_007082957.1

20. N-Acetyl-D-glucosamine(anhydrous)N-Acetylmuramyl-tripeptide amidase
   N-Acetyl-D-glucosamine(anhydrous)N-Acetylmuramyl-tripeptide + H2O → L-alanine-D-glutamate-meso-2,6-diaminoheptanedioate + N-Acetyl-D-glucosamine(anhydrous)N-Acetylmuramic acid  (cytosol)
   Genes: WP_007079667.1

21. N-Acetyl-D-glucosamine(anhydrous)N-Acetylmuramyl-tripeptide beta -1,4-N-acetylglucosaminidase
   N-Acetyl-D-glucosamine(anhydrous)N-Acetylmuramyl-tripeptide + H2O → N-Acetyl-D-glucosamine + 1,6-anhydrous-N-Acetylmuramyl-tripeptide  (cytosol)
   Genes: WP_007082716.1

22. Anhydrous-N-Acetylmuramyl-tripeptide amidase
   1,6-anhydrous-N-Acetylmuramyl-tripeptide + H2O → L-alanine-D-glutamate-meso-2,6-diaminoheptanedioate + 1,6-anhydrous-N-Acetylmuramate  (cytosol)
   Genes: WP_007079667.1

23. N-Acetyl-D-glucosamine(anhydrous)N-Acetylmuramyl-tetrapeptide beta -1,4-N-acetylglucosaminidase
   N-Acetyl-D-glucosamine(anhydrous)N-Acetylmuramyl-tetrapeptide + H2O → N-Acetyl-D-glucosamine + 1,6-anhydrous-N-Acetylmuramyl-tetrapeptide  (cytosol)
   Genes: WP_007082716.1

24. Anhydrous-N-Acetylmuramyl-tetrapeptide amidase
   1,6-anhydrous-N-Acetylmuramyl-tetrapeptide + H2O → L-alanine-D-glutamate-meso-2,6-diaminoheptanedioate-D-alanine + 1,6-anhydrous-N-Acetylmuramate  (cytosol)
   Genes: WP_007079667.1

25. Anhydrous-N-Acetylmuramyl-tetrapeptide L,D-carboxypeptidase
   1,6-anhydrous-N-Acetylmuramyl-tetrapeptide + H2O → D-Alanine + 1,6-anhydrous-N-Acetylmuramyl-tripeptide  (cytosol)
   Genes: WP_007082957.1

26. Murein D,D-endopeptidase (murein4px4p) (periplasm)
   H2O + Two disacharide linked murein units, tetrapeptide corsslinked tetrapeptide (A2pm->D-ala) (middle of chain) → Two linked disacharide tetrapeptide murein units (uncrosslinked, middle of chain)  (periplasm)
   Genes: WP_007079837.1

27. Murein lytic transglycosylase (murein4p4p) (periplasm)
   Two linked disacharide tetrapeptide murein units (uncrosslinked, middle of chain) → 2 N-Acetyl-D-glucosamine(anhydrous)N-Acetylmuramyl-tetrapeptide  (periplasm)
   Genes: WP_007081372.1 or WP_007081999.1 or WP_007082215.1 or WP_040671234.1

28. Murein L,D-endopeptidase (murein5px3p) (periplasm)
   H2O + Two disacharide linked murein units, pentapeptide corsslinked tripeptide (A2pm->A2pm) (middle of chain) → Two linked disacharide pentapeptide and tripeptide murein units (uncrosslinked, middle of chain)  (periplasm)
   Genes: WP_007080220.1 or WP_007080578.1 or WP_007080579.1 or WP_007080688.1 or WP_007081287.1 or WP_007081582.1 or WP_007081960.1

29. Murein lytic transglycosylase (murein4p3p) (periplasm)
   Two linked disacharide tetrapeptide and tripeptide murein units (uncrosslinked, middle of chain) → N-Acetyl-D-glucosamine(anhydrous)N-Acetylmuramyl-tripeptide + N-Acetyl-D-glucosamine(anhydrous)N-Acetylmuramyl-tetrapeptide  (periplasm)
   Genes: WP_007081372.1 or WP_007081999.1 or WP_007082215.1 or WP_040671234.1

30. GlcNAc-anhMurNAc tripeptide transport in via proton symport (periplasm)
   N-Acetyl-D-glucosamine(anhydrous)N-Acetylmuramyl-tripeptide [periplasm] + H+ [periplasm] → N-Acetyl-D-glucosamine(anhydrous)N-Acetylmuramyl-tripeptide [cytosol] + H+ [cytosol]
   Genes: WP_007082570.1

31. Murein lytic transglycosylase (murein3p3p) (periplasm)
   Two linked disacharide tripeptide murein units (uncrosslinked, middle of chain) → 2 N-Acetyl-D-glucosamine(anhydrous)N-Acetylmuramyl-tripeptide  (periplasm)
   Genes: WP_007081372.1 or WP_007081999.1 or WP_007082215.1 or WP_040671234.1

Genes: WP_007082957.1, WP_007079667.1, WP_007082716.1, WP_007082570.1, WP_040671185.1, WP_083839009.1, WP_007081230.1, WP_007079816.1, WP_007082571.1, WP_007079837.1, WP_007080220.1, WP_007080578.1, WP_007080579.1, WP_007080688.1, WP_007081287.1, WP_007081582.1, WP_007081960.1, WP_007081372.1, WP_007081999.1, WP_007082215.1, WP_040671234.1, WP_007081081.1